A KEGG organism pathway
Organism: Edaphobacter sp. 12200R-103 (Prokaryotes > Bacteria > Acidobacteriota > Edaphobacter)
Genes are placed on KEGG's reference pathway by orthology. The organism may not use every step.

[Reaction sequence 1]
(1) D-Galactose <=> alpha-D-Galactose (R10619, EC 5.1.3.3). Catalysed by aldose 1-epimerase: GWR55_03755, GWR55_06100, GWR55_11030.
(2) alpha-D-Galactose => alpha-D-Galactose 1-phosphate. ATP + alpha-D-Galactose <=> ADP + alpha-D-Galactose 1-phosphate (R01092, EC 2.7.1.6). Catalysed by galactokinase: galK (GWR55_05615).
(3) alpha-D-Galactose 1-phosphate + UDP-glucose <=> UDP-alpha-D-galactose + D-Glucose 1-phosphate. UDP-glucose + alpha-D-Galactose 1-phosphate <=> D-Glucose 1-phosphate + UDP-alpha-D-galactose (R00955, EC 2.7.7.12). Catalysed by UDPglucose--hexose-1-phosphate uridylyltransferase: GWR55_05610.
(4) UDP-alpha-D-galactose <=> UDP-glucose. UDP-glucose <=> UDP-alpha-D-galactose (R00291, EC 5.1.3.2). Catalysed by UDP-glucose 4-epimerase: galE (GWR55_08870).

[Reaction sequence 2]
(1) D-Galactonate => 2-Dehydro-3-deoxy-D-galactonate. D-Galactonate <=> 2-Dehydro-3-deoxy-D-galactonate + H2O (R03033, EC 4.2.1.6). Catalysed by galactonate dehydratase: GWR55_16630, dgoD (GWR55_16635), GWR55_16775.
(2) 2-Dehydro-3-deoxy-D-galactonate => 2-Dehydro-3-deoxy-6-phospho-D-galactonate. ATP + 2-Dehydro-3-deoxy-D-galactonate <=> ADP + 2-Dehydro-3-deoxy-6-phospho-D-galactonate (R03387, EC 2.7.1.58). Catalysed by 2-dehydro-3-deoxygalactonokinase: GWR55_16780.
(3) 2-Dehydro-3-deoxy-6-phospho-D-galactonate => D-Glyceraldehyde 3-phosphate. 2-Dehydro-3-deoxy-6-phospho-D-galactonate <=> Pyruvate + D-Glyceraldehyde 3-phosphate (R01064, EC 4.1.2.21). Catalysed by 2-dehydro-3-deoxyphosphogalactonate aldolase: GWR55_16785.
(4) D-Glyceraldehyde 3-phosphate => 3-Phospho-D-glyceroyl phosphate. D-Glyceraldehyde 3-phosphate + Orthophosphate + NAD+ <=> 3-Phospho-D-glyceroyl phosphate + NADH + H+ (R01061, EC 1.2.1.12). Catalysed by glyceraldehyde 3-phosphate dehydrogenase (phosphorylating): gap (GWR55_01460).
(5) 3-Phospho-D-glyceroyl phosphate => 3-Phospho-D-glycerate. ATP + 3-Phospho-D-glycerate <=> ADP + 3-Phospho-D-glyceroyl phosphate (R01512, EC 2.7.2.3). Catalysed by phosphoglycerate kinase: GWR55_01445.

[Further reactions]
  D-Tagatose 6-phosphate <=> D-Tagatose 1,6-bisphosphate. D-Tagatose 6-phosphate + ATP <=> D-Tagatose 1,6-bisphosphate + ADP (R03236, EC 2.7.1.11). Catalysed by ATP-dependent phosphofructokinase / diphosphate-dependent phosphofructokinase: GWR55_04745.
  D-Tagatose 1,6-bisphosphate <=> Glycerone phosphate + D-Glyceraldehyde 3-phosphate (R01069, EC 4.1.2.40). Catalysed by tagatose 1,6-diphosphate aldolase: GWR55_02520.
  D-Galactose <=> D-Tagatose (R13545, EC 5.3.1.4). Catalysed by L-arabinose isomerase: GWR55_04390.
  Lactose => alpha-D-Glucose + D-Galactose. Lactose + H2O <=> alpha-D-Glucose + D-Galactose (R01678, EC 3.2.1.23). Catalysed by beta-galactosidase: GWR55_05865.
  alpha-D-Glucose <=> alpha-D-Glucose 6-phosphate. ATP + alpha-D-Glucose <=> ADP + alpha-D-Glucose 6-phosphate (R01786, EC 2.7.1.2). Catalysed by glucokinase: GWR55_17400, glk (GWR55_17940).
  Galactan => D-Galactose. Galactan + H2O <=> D-Galactose + Galactan (R01105, EC 3.2.1.23). Catalysed by beta-galactosidase: GWR55_05865; beta-galactosidase: GWR55_10405, GWR55_12790.
  alpha-D-Galactosyl-(1->3)-1D-myo-inositol <=> D-Galactose + myo-Inositol. alpha-D-Galactosyl-(1->3)-1D-myo-inositol + H2O <=> myo-Inositol + D-Galactose (R01194, EC 3.2.1.22). Catalysed by alpha-galactosidase: GWR55_06070, GWR55_13015.
  Raffinose => Sucrose. Raffinose + H2O <=> D-Galactose + Sucrose (R01103, EC 3.2.1.22). Catalysed by alpha-galactosidase: GWR55_06070, GWR55_13015.
  Sucrose => D-Glucose + D-Fructose. Sucrose + H2O <=> D-Fructose + D-Glucose (R00801, EC 3.2.1.20, 3.2.1.26). Catalysed by alpha-glucosidase: GWR55_06080; beta-fructofuranosidase: GWR55_03015.
  Raffinose => Melibiose. Raffinose + H2O <=> Melibiose + D-Fructose (R02410, EC 3.2.1.26). Catalysed by beta-fructofuranosidase: GWR55_03015.
  Melibiose => D-Galactose + D-Glucose. Melibiose + H2O <=> D-Galactose + D-Glucose (R01101, EC 3.2.1.22). Catalysed by alpha-galactosidase: GWR55_06070, GWR55_13015.
  Stachyose => D-Galactose + Raffinose. Stachyose + H2O <=> Raffinose + D-Galactose (R03634, EC 3.2.1.22). Catalysed by alpha-galactosidase: GWR55_06070, GWR55_13015.
  Stachyose => D-Gal alpha 1->6D-Gal alpha 1->6D-Glucose. Stachyose + H2O <=> D-Gal alpha 1->6D-Gal alpha 1->6D-Glucose + D-Fructose (R03635, EC 3.2.1.26). Catalysed by beta-fructofuranosidase: GWR55_03015.
  D-Gal alpha 1->6D-Gal alpha 1->6D-Glucose => Melibiose + D-Galactose. D-Gal alpha 1->6D-Gal alpha 1->6D-Glucose + H2O <=> D-Galactose + Melibiose (R05549, EC 3.2.1.22). Catalysed by alpha-galactosidase: GWR55_06070, GWR55_13015.
  D-Glucose 1-phosphate <=> UDP-glucose. UTP + D-Glucose 1-phosphate <=> Diphosphate + UDP-glucose (R00289, EC 2.7.7.9). Catalysed by UTP--glucose-1-phosphate uridylyltransferase: galU (GWR55_12485).
  D-Glucose 1-phosphate <=> alpha-D-Glucose 6-phosphate (R00959, EC 5.4.2.2). Catalysed by phosphoglucomutase: GWR55_06820.
  3-beta-D-Galactosyl-sn-glycerol <=> Glycerol + D-Galactose. 3-beta-D-Galactosyl-sn-glycerol + H2O <=> D-Galactose + Glycerol (R01104, EC 3.2.1.22). Catalysed by alpha-galactosidase: GWR55_06070, GWR55_13015.
  Epimelibiose <=> D-Mannose + D-Galactose. Epimelibiose + H2O <=> D-Mannose + D-Galactose (R01329, EC 3.2.1.22). Catalysed by alpha-galactosidase: GWR55_06070, GWR55_13015.
  Melibiitol <=> D-Sorbitol + D-Galactose. Melibiitol + H2O <=> D-Sorbitol + D-Galactose (R02926, EC 3.2.1.22). Catalysed by alpha-galactosidase: GWR55_06070, GWR55_13015.

Name of this pathway: Galactose metabolism - Edaphobacter sp. 12200R-103
KEGG pathway eda00052
Class: Metabolism > Carbohydrate metabolism

[Modules complete in this genome]
  Galactonate degradation, De Ley-Doudoroff pathway, galactonate => glycerate-3P (M00552)
  Galactose degradation, Leloir pathway, galactose => alpha-D-glucose-1P (M00632)
  UDP-Gal biosynthesis, Gal => UDP-Gal (M00554)
